Alanine and Aspartate Metabolism in Bacillus halmapalus DSM 8723
Subsystem of EMBL GEMs Bacillus halmapalus DSM 8723, a genome-scale metabolic model of Bacillus halmapalus DSM 8723. It holds 7 reactions and 11 genes.
The model file names no subsystems; reactions are grouped by the subsystem or pathway that their identifiers have in BiGG, VMH, KEGG or MetaCyc, so a group may be only a fragment of its pathway.

1. Alanine racemase, EC 5.1.1.1
   L-Alanine ⇌ D-Alanine  (cytosol)
   Genes: WP_078379327.1 or WP_078382165.1 or WP_078382872.1

2. L-alanine transaminase, EC 2.6.1.2
   2-Oxoglutarate + L-Alanine ⇌ L-Glutamate + Pyruvate  (cytosol)
   Genes: WP_078379222.1

3. Aspartate transaminase, EC 2.6.1.1
   2-Oxoglutarate + L-Aspartate ⇌ L-Glutamate + Oxaloacetate  (cytosol)
   Genes: WP_078380218.1 or WP_078382486.1

4. L-asparaginase, EC 3.5.1.38
   L-Asparagine + H2O → L-Aspartate + Ammonium  (cytosol)
   Genes: WP_078380153.1

5. Asparagine synthase (glutamine-hydrolysing), EC 6.3.5.4
   L-Aspartate + ATP + L-Glutamine + H2O → AMP + L-Asparagine + L-Glutamate + H+ + Diphosphate  (cytosol)
   Genes: WP_078379313.1 or WP_078381474.1

6. L-aspartate oxidase, EC 1.4.3.2
   L-Aspartate + H2O + O2 → Hydrogen peroxide + Ammonium + Oxaloacetate  (cytosol)
   Genes: WP_078379544.1

7. L-aspartase, EC 4.3.1.1
   L-Aspartate → Fumarate + Ammonium  (cytosol)
   Genes: WP_078382220.1